RNA processing > RNA modification > N6-threonylcarbamoylation > tRNA adenine-N6-methyltransferase
Capsicum annuum, MapMan bin assignment (PLAZA 5.0)

Identifier: 16.5.2.4
Parent bin: RNA processing > RNA modification > N6-threonylcarbamoylation

Genes assigned to this bin (1):
- CAN.G135.50
